Organism: Kalanchoe laxiflora
Source: KlaxifloraCyc enzyme list, placed on PMN pathways by enzyme name (computationally predicted pathway/genome database)

Reaction steps:
1. D-ribulose-1,5-bisphosphate + dioxygen => 2-phosphoglycolate + 3-phospho-D-glycerate + 2 H+ (EC 1.13.11)
   no enzyme is linked to this step in the database
2. H2O + 2-phosphoglycolate => glycolate + phosphate (EC 3.1.3.18)
   enzyme: phosphoglycolate phosphatase, encoded by Kalax.0438s0026, Kalax.0052s0014, Kalax.0114s0056, Kalax.0028s0012
3. glycolate + dioxygen => glyoxylate + hydrogen peroxide (EC 1.1.3.15)
   no enzyme is linked to this step in the database
4. glycine + hydroxypyruvate <=> glyoxylate + L-serine (EC 2.6.1.45)
   enzyme: serine-glyoxylate aminotransferase, encoded by Kalax.0026s0080, Kalax.0287s0023, Kalax.0594s0005, Kalax.0182s0059
5. H+ + hydroxypyruvate + NADH <=> D-glycerate + NAD+ (EC 1.1.1.29)
   no enzyme is linked to this step in the database
6. D-glycerate + ATP => H+ + 3-phospho-D-glycerate + ADP (EC 2.7.1.31)
   enzyme: D-glycerate 3-kinase, encoded by Kalax.0025s0094, Kalax.0269s0009, Kalax.0011s0189, Kalax.0736s0002
7. glycine + a tetrahydrofolate + NAD+ => a 5,10-methylenetetrahydrofolate + ammonium + CO2 + NADH (EC 1.4.1.27)
   enzyme: gcv system, encoded by Kalax.0436s0008, Kalax.0366s0033, Kalax.0008s0032, Kalax.0788s0002
   follows step 4
8. L-glutamate + glyoxylate <=> 2-oxoglutarate + glycine (EC 2.6.1.4)
   enzyme: glycine transaminase, encoded by Kalax.0087s0064, Kalax.0026s0080, Kalax.0005s0274, Kalax.0287s0023, Kalax.0009s0006, Kalax.1548s0001, Kalax.0594s0005, Kalax.0182s0059
   follows step 3
9. glycine + a 5,10-methylenetetrahydrofolate + H2O <=> L-serine + a tetrahydrofolate (EC 2.1.2.1)
   enzyme: 5,10-methylenetetrahydrofolate:glycine hydroxymethyltransferase, encoded by Kalax.0036s0118, Kalax.0147s0013, Kalax.0494s0009, Kalax.0001s0134, Kalax.1155s0007, Kalax.0098s0067, Kalax.0103s0037, Kalax.1129s0008, Kalax.0685s0012, Kalax.0297s0001, Kalax.0108s0007, Kalax.0185s0026, Kalax.0564s0002, Kalax.0119s0011, Kalax.0280s0034, Kalax.0567s0027, Kalax.0015s0052, Kalax.0132s0057, Kalax.0365s0029, Kalax.0532s0019
   follows step 7

Genes (40): Kalax.0438s0026, Kalax.0052s0014, Kalax.0114s0056, Kalax.0028s0012, Kalax.0026s0080, Kalax.0287s0023, Kalax.0594s0005, Kalax.0182s0059, Kalax.0025s0094, Kalax.0269s0009, Kalax.0011s0189, Kalax.0736s0002, Kalax.0436s0008, Kalax.0366s0033, Kalax.0008s0032, Kalax.0788s0002, Kalax.0087s0064, Kalax.0005s0274, Kalax.0009s0006, Kalax.1548s0001, Kalax.0036s0118, Kalax.0147s0013, Kalax.0494s0009, Kalax.0001s0134, Kalax.1155s0007, Kalax.0098s0067, Kalax.0103s0037, Kalax.1129s0008, Kalax.0685s0012, Kalax.0297s0001, Kalax.0108s0007, Kalax.0185s0026, Kalax.0564s0002, Kalax.0119s0011, Kalax.0280s0034, Kalax.0567s0027, Kalax.0015s0052, Kalax.0132s0057, Kalax.0365s0029, Kalax.0532s0019

This is the pathway photorespiration

Identifier: PWY-181
Synonyms: C2 photorespiratory carbon oxidation cycle; PCO cycle
Pathway class: Photosynthesis
Linked pathways: glycolate -> glycolate and glyoxylate degradation II; hydrogen peroxide -> superoxide radicals degradation; 3-phospho-D-glycerate -> Calvin-Benson-Bassham cycle; D-ribulose-1,5-bisphosphate -> Calvin-Benson-Bassham cycle
Evidence in the reference record: computational

Summary (from the reference record of this pathway):
General Information: Rubisco (ribulose bisphosphate carboxylase/oxygenase) is a bifunctional enzyme that catalyzes both the carboxylation and oxygenation of D-ribulose-1,5-bisphosphate (RuBP). The carboxylation process is generally known as CO2 fixation (Calvin-Benson-Bassham cycle) whereas the oxygenation process is known as photorespiration (this pathway). Oxygenation of RuBP leads to the production of one molecule of 3-phospho-D-glycerate and one of 2-phosphoglycolate. The two substrates (O2 and CO2) are competitive with regard to rubisco, so that an increase in CO2 concentration inhibits oxygenation and vice versa. Another important factor influencing the rate of oxygenation is temperature. Photorespiration is enhanced by high temperature. The reasons for this are twofold: (i) as temperatures increase the solubility of CO2 diminishes more rapidly than that of O2 and (ii) the specificity factor (Ω) of Rubisco (which represents a measure of the relative specificity of CO2 with O2) decreases with increasing temperatures between 7°C and 35°C. Under conditions of low CO2 and high O2 concentrations, RuBP is oxidized to 3-phosphoglycerate and 2-phosphoglycolate. The latter cannot be used in the Calvin-Benson-Bassham cycle and, instead, is salvaged in the photorespiration pathway. This salvage pathway involves three types of organelles: chloroplasts, peroxisomes and mitochondria. The main features of this pathway include: (i) the conversion of two-carbon molecule, 2-phosphoglycolate, into glycine; (ii) the decarboxylation of two glycines, which generates serine, CO2 and NH3; and (iii) the conversion of the three-carbon serine into 3-phosphoglycerate, which re-enters the CO2 fixation Calvin-Benson-Bassham cycle. The first step of the pathway involves the dephosphorylation of 2-phosphoglycolate, which not only recycles Pi within the chloroplast but also prevents accumulation of 2-phosphoglycolate, a potent inhibitor of triose-P isomerase (EC 5.3.1.1). In its dephosphorylated form glycolate is exported to the cytoplasm where it is oxidized in the peroxisomes to glyoxylate. The hydrogen peroxide generated during this step is detoxified by catalases (see superoxide radicals degradation; [PMID 15012254]) in the peroxisome. Glyoxylate is then converted into glycine by two different enzymes: serine:glyoxylate aminotransferase (EC 2.6.1.45) and glutamate:glyoxylate aminotransferase (EC 2.6.1.4). The actual desired outcome is the conversion of glyoxylate into hydroxypyruvate, which is the other products of serine:glyoxylate aminotransferase (glyoxylate + L-serine ↔ hydroxypyruvate + glycine). Glycine is in fact converted into serine in the mitochondrion by glycine decarboxylase where it is extremely abundant. Glycine decarboxylase has four different subunit (P, H, T and L), which catalyze the transfer of a methylene group from glycine to tetrahydropteroyl mono-L-glutamate with the concomitant release of NH3 and CO2, and production of NADH. [Note: NH3, which is an extremely valuable resource, is efficiently refixed by glutamine synthetase (EC 6.3.1.2) in the chloroplast. Moreover, the release of CO2 during the formation of serine decreases the overall efficiency of photosynthesis.] The methylene group is then transferred to another glycine molecule to form serine by a serine hydroxylmetyltransferase (EC 2.1.2.1). Back in the peroxisome, serine is used to convert glyoxylate into hydroxypyruvate via serine:glyoxylate aminotransferase (EC 2.6.1.45) as mentioned above. The last of the peroxisome steps consists in the reduction of hydroxypyruvate into D-glycerate by an NADH-dependent hydroxypyruvate reductase. Glycerate is then redirected to the chloroplast where it is phosphorylated to 3-phospho-D-glycerate and reenters the Calvin cycle. The outcome of photorespiration is loss of CO2 and energy in photosynthetic cells. The biological function of photorespiration is not clear. One possibility is that photorespiration is necessary under conditions of high light intensity and low CO2 concentration (i.e. when stomata is closed under water stress) to dissipate excess ATP and reducing power from the photosynthesis light reactions, thus to prevent damage to the photosynthetic apparatus.
